Organism: Ceratophyllum demersum
Source: MapMan bin assignment (PLAZA 5.0)

Genes assigned to this bin (2):
- CDE02G3084
- CDE06G1257

MapMan bin: Protein homeostasis > proteolysis > serine-type peptidase activities > chloroplast Clp-type protease complex > chaperone component ClpD
Identifier: 19.4.2.9.5
Parent bin: Protein homeostasis > proteolysis > serine-type peptidase activities > chloroplast Clp-type protease complex
